Organism: Natrinema salaciae. Proteins placed by automatic annotation (unreviewed entries).

Sub-pathway: XMP from IMP
Step 1 of 1: IMP dehydrogenase (EC 1.1.1.205). Genes: guaB (SAMN04489841_1153, A0A1H9CTN1)
  IMP + NAD(+) + H2O = XMP + NADH + H(+) [RHEA:11708]

Pathway: XMP biosynthesis via de novo pathway (purine metabolism) in Natrinema salaciae.
